Organism: Roseomonas mucosa. Proteins placed by automatic annotation (unreviewed entries).

Member: mannonate dehydratase (EC 4.2.1.8). Genes: APZ41_008680 (A0A1S8D768)
  D-mannonate = 2-dehydro-3-deoxy-D-gluconate + H2O [RHEA:20097]

Pathway: pentose and glucuronate interconversion (carbohydrate metabolism) in Roseomonas mucosa.
